Organism: Methanosalsum zhilinae DSM 4017. Proteins placed by automatic annotation (unreviewed entries).

Sub-pathway: UDP from UMP (UMPK route)
Step 1 of 1: UMP kinase (EC 2.7.4.22). Genes: pyrH (Mzhil_1978, F7XKU6)
  UMP + ATP = UDP + ADP [RHEA:24400]

Sub-pathway: CTP from UDP
Step 2 of 2: CTP synthase (glutamine hydrolyzing) (EC 6.3.4.2). Genes: pyrG (Mzhil_1584, F7XPJ7)
  UTP + L-glutamine + ATP + H2O = CTP + L-glutamate + ADP + phosphate + 2 H(+) [RHEA:26426]
  L-glutamine + H2O = L-glutamate + NH4(+) [RHEA:15889]
  UTP + NH4(+) + ATP = CTP + ADP + phosphate + 2 H(+) [RHEA:16597]

Pathway: CTP biosynthesis via de novo pathway (pyrimidine metabolism) in Methanosalsum zhilinae DSM 4017.
